Unassigned in Variovorax paradoxus 110B
Subsystem of AGORA2 Variovorax paradoxus 110B, a genome-scale metabolic model of Variovorax paradoxus 110B, version 2.01. It holds 5 reactions and 5 genes.

1. Propanoate:CoA ligase (AMP-forming) irreversible (r0318i)
   ATP + H+ + Propionate -> Propinol adenylate + Diphosphate  (cytosol)
   Genes: G369_RS0127890 or G369_RS0102225

2. Propinol Adenylate:Coa Ligase (AMP-Forming) Ec:6.2.1.17 Ec:6.2.1.1 (r0220)
   Propinol adenylate + CoA <-> AMP + H+ + Propanoyl-CoA  (cytosol)
   Genes: G369_RS0127890 or G369_RS0102225
   MetaNetX MNXR5630

3. ATP:(R)-Glycerate 3-Phosphotransferase Ec:2.7.1.31 (r0339)
   ATP + D-glycerate -> 3-Phospho-D-glycerate + ADP + H+  (cytosol)
   Genes: G369_RS0116310
   MetaNetX MNXR2756

4. Isocitrate:NADP+ Oxidoreductase (Decarboxylating) Ec:1.1.1.42 (r0422)
   Isocitrate + NADP+ <-> oxalatosuccinate(3-) + H+ + NADPH  (cytosol)
   Genes: G369_RS0102890 or G369_RS0111705
   KEGG R01899; MetaNetX MNXR105340

5. Oxalosuccinate:NADP+ Oxidoreductase (Decarboxylating) Ec:1.1.1.42 (r0082)
   oxalatosuccinate(3-) + H+ -> 2-Oxoglutarate + CO2  (cytosol)
   Genes: G369_RS0102890 or G369_RS0111705
   KEGG R00268; MetaNetX MNXR105305

Genes: G369_RS0102890, G369_RS0111705, G369_RS0127890, G369_RS0102225, G369_RS0116310